One subsystem of EMBL GEMs Acinetobacter qingfengensis ANC 4671, a genome-scale metabolic model of Acinetobacter qingfengensis ANC 4671: 8 reactions and 2 genes.
The model file names no subsystems; reactions are grouped by the subsystem or pathway that their identifiers have in BiGG, VMH, KEGG or MetaCyc, so a group may be only a fragment of its pathway.

reaction | equation | compartment | EC | gene rule | PMID
FMN dependent monooxygenase  ethanesulfonate | O2 + Ethanesulfonate + Flavin mononucleotide reduced => Acetaldehyde + FMN + H+ + H2O + Sulfite | cytosol | - | WP_070071056.1 | -
Sulfite reductase  NADPH2 | 4 H+ + 3 NADPH + Sulfite => 3 H2O + Hydrogen sulfide + 3 NADP+ | cytosol | 1.8.1.2 | WP_070069481.1 | -
FmnRD dependent monooxygenase  methanesulfonate | Methanesulfonate + O2 + Flavin mononucleotide reduced => Formaldehyde + FMN + H+ + H2O + Sulfite | cytosol | - | WP_070071056.1 | -
FMN dependent monooxygenase  butanesulfonate | O2 + Butanesulfonate + Flavin mononucleotide reduced => Butanal + FMN + H+ + H2O + Sulfite | cytosol | - | WP_070071056.1 | -
FMN dependent monooxygenase  hexanesulfonate | O2 + Flavin mononucleotide reduced + Hexanesulfonate => FMN + H+ + H2O + Sulfite + Hexanal | cytosol | - | WP_070071056.1 | -
FMN dependent monooxygenase  taurine | O2 + Taurine + Flavin mononucleotide reduced => FMN + H+ + H2O + Sulfite + Aminoacetaldehyde | cytosol | - | WP_070071056.1 | -
FMN dependent monooxygenase  sulfoacetate | O2 + Flavin mononucleotide reduced + Sulfoacetate => FMN + Glyoxylate + H+ + H2O + Sulfite | cytosol | - | WP_070071056.1 | -
FMN dependent monooxygenase  isethionate | O2 + Flavin mononucleotide reduced + Isethionate => FMN + Glycolaldehyde + H+ + H2O + Sulfite | cytosol | - | WP_070071056.1 | -

Subsystem: Phosphate and sulfur